A KEGG organism pathway
Organism: Beijerinckiaceae bacterium RH AL1 (Prokaryotes > Bacteria > Alphaproteobacteria > unclassified Beijerinckiaceae)
Derived from the reference map by orthology, which does not show that the pathway is active here.

## Reaction sequence 1
1. Pyruvate => (S)-2-Acetolactate. (S)-2-Acetolactate + CO2 <=> 2 Pyruvate (R00226, EC 2.2.1.6). Catalysed by acetolactate synthase I/II/III large subunit: RHAL1_00821, RHAL1_01954, ilvI (RHAL1_02152), RHAL1_03104; acetolactate synthase I/III small subunit: ilvH (RHAL1_02153).
2. (S)-2-Acetolactate <=> 3-Hydroxy-3-methyl-2-oxobutanoic acid (R05071, EC 1.1.1.86). Catalysed by ketol-acid reductoisomerase: ilvC (RHAL1_02155).
3. 3-Hydroxy-3-methyl-2-oxobutanoic acid <=> (R)-2,3-Dihydroxy-3-methylbutanoate. (R)-2,3-Dihydroxy-3-methylbutanoate + NADP+ <=> 3-Hydroxy-3-methyl-2-oxobutanoic acid + NADPH + H+ (R04440, EC 1.1.1.86). Catalysed by ketol-acid reductoisomerase: ilvC.
- Alternative to steps 2-3: (S)-2-Acetolactate => (R)-2,3-Dihydroxy-3-methylbutanoate. (R)-2,3-Dihydroxy-3-methylbutanoate + NADP+ <=> (S)-2-Acetolactate + NADPH + H+ (R04439, EC 1.1.1.86). Catalysed by ketol-acid reductoisomerase: ilvC.
4. (R)-2,3-Dihydroxy-3-methylbutanoate => 3-Methyl-2-oxobutanoic acid. (R)-2,3-Dihydroxy-3-methylbutanoate <=> 3-Methyl-2-oxobutanoic acid + H2O (R04441, EC 4.2.1.9). Catalysed by dihydroxy-acid dehydratase: ilvD_2 (RHAL1_01702), ilvD_3 (RHAL1_03044).
5. 3-Methyl-2-oxobutanoic acid => L-Valine. L-Valine + 2-Oxoglutarate <=> 3-Methyl-2-oxobutanoic acid + L-Glutamate (R01214, EC 2.6.1.42). Catalysed by branched-chain amino acid aminotransferase: RHAL1_00979, RHAL1_03106, ilvE (RHAL1_03517).
6. New starting compound: 2-Oxobutanoate => (S)-2-Aceto-2-hydroxybutanoate. Pyruvate + 2-Oxobutanoate <=> (S)-2-Aceto-2-hydroxybutanoate + CO2 (R08648, EC 2.2.1.6). Catalysed by acetolactate synthase I/II/III large subunit: RHAL1_00821, RHAL1_01954, ilvI, RHAL1_03104; acetolactate synthase I/III small subunit: ilvH.
7. (S)-2-Aceto-2-hydroxybutanoate <=> (R)-3-Hydroxy-3-methyl-2-oxopentanoate (R05069, EC 1.1.1.86). Catalysed by ketol-acid reductoisomerase: ilvC.
8. (R)-3-Hydroxy-3-methyl-2-oxopentanoate <=> (R)-2,3-Dihydroxy-3-methylpentanoate. (R)-2,3-Dihydroxy-3-methylpentanoate + NADP+ <=> (R)-3-Hydroxy-3-methyl-2-oxopentanoate + NADPH + H+ (R05068, EC 1.1.1.86). Catalysed by ketol-acid reductoisomerase: ilvC.
9. (R)-2,3-Dihydroxy-3-methylpentanoate => (S)-3-Methyl-2-oxopentanoic acid. (R)-2,3-Dihydroxy-3-methylpentanoate <=> (S)-3-Methyl-2-oxopentanoic acid + H2O (R05070, EC 4.2.1.9). Catalysed by dihydroxy-acid dehydratase: ilvD_2, ilvD_3.
10. (S)-3-Methyl-2-oxopentanoic acid => L-Isoleucine. L-Isoleucine + 2-Oxoglutarate <=> (S)-3-Methyl-2-oxopentanoic acid + L-Glutamate (R02199, EC 2.6.1.42). Catalysed by branched-chain amino acid aminotransferase: RHAL1_00979, RHAL1_03106, ilvE.

## Reaction sequence 2
1. 3-Methyl-2-oxobutanoic acid + Acetyl-CoA => alpha-Isopropylmalate. alpha-Isopropylmalate + CoA <=> Acetyl-CoA + 3-Methyl-2-oxobutanoic acid + H2O (R01213, EC 2.3.3.13). Catalysed by 2-isopropylmalate synthase: leuA (RHAL1_04130).
2. alpha-Isopropylmalate <=> (2R,3S)-3-Isopropylmalate. alpha-Isopropylmalate <=> 2-Isopropylmaleate + H2O (R03968, EC 4.2.1.33). Catalysed by 3-isopropylmalate/(R)-2-methylmalate dehydratase large subunit: leuC (RHAL1_03436); 3-isopropylmalate/(R)-2-methylmalate dehydratase small subunit: leuD (RHAL1_00069). Then: (2R,3S)-3-Isopropylmalate <=> 2-Isopropylmaleate + H2O (R04001, EC 4.2.1.33). Catalysed by 3-isopropylmalate/(R)-2-methylmalate dehydratase large subunit: leuC; 3-isopropylmalate/(R)-2-methylmalate dehydratase small subunit: leuD.
3. (2R,3S)-3-Isopropylmalate => 4-Methyl-2-oxopentanoate. (2R,3S)-3-Isopropylmalate + NAD+ <=> (2S)-2-Isopropyl-3-oxosuccinate + NADH + H+ (R04426, EC 1.1.1.85). Catalysed by 3-isopropylmalate dehydrogenase: leuB (RHAL1_02175). Then: 4-Methyl-2-oxopentanoate + CO2 <=> (2S)-2-Isopropyl-3-oxosuccinate (R01652). Non-enzymatic.

## Reaction sequence 3 (genes listed for only part of it)
1. Pyruvate => (R)-2-Methylmalate. Reaction R07399. No gene is listed for this step.
2. (R)-2-Methylmalate => 2-Methylmaleate. (R)-2-Methylmalate <=> 2-Methylmaleate + H2O (R03896, EC 4.2.1.35). Catalysed by 3-isopropylmalate/(R)-2-methylmalate dehydratase large subunit: leuC; 3-isopropylmalate/(R)-2-methylmalate dehydratase small subunit: leuD.
3. 2-Methylmaleate => D-erythro-3-Methylmalate. 2-Methylmaleate + H2O <=> D-erythro-3-Methylmalate (R03898, EC 4.2.1.35). Catalysed by 3-isopropylmalate/(R)-2-methylmalate dehydratase large subunit: leuC; 3-isopropylmalate/(R)-2-methylmalate dehydratase small subunit: leuD.
4. D-erythro-3-Methylmalate => 2-Oxobutanoate. 2-Oxobutanoate + CO2 + NADH + H+ <=> D-erythro-3-Methylmalate + NAD+ (R00994, EC 1.1.1.85). Catalysed by 3-isopropylmalate dehydrogenase: leuB.

## Further reactions
- L-Threonine => 2-Oxobutanoate. L-Threonine <=> 2-Oxobutanoate + Ammonia (R00996, EC 4.3.1.19). Catalysed by threonine dehydratase: ilvA (RHAL1_02744).
- L-Leucine <=> 4-Methyl-2-oxopentanoate. L-Leucine + 2-Oxoglutarate <=> 4-Methyl-2-oxopentanoate + L-Glutamate (R01090, EC 2.6.1.42). Catalysed by branched-chain amino acid aminotransferase: RHAL1_00979, RHAL1_03106, ilvE.

The pathway described above: Valine, leucine and isoleucine biosynthesis - Beijerinckiaceae bacterium RH AL1
KEGG pathway bbar00290
Class: Metabolism > Amino acid metabolism

## Modules complete in this genome
- Valine/isoleucine biosynthesis, pyruvate => valine / 2-oxobutanoate => isoleucine (M00019)
- Isoleucine biosynthesis, threonine => 2-oxobutanoate => isoleucine (M00570)
- Leucine biosynthesis, 2-oxoisovalerate => 2-oxoisocaproate (M00432)
